MapMan bin: Cytoskeleton organisation > cytoskeleton-plasma membrane-cell wall interface
Species: Cardamine hirsuta
Database: MapMan bin assignment (PLAZA 5.0)
Identifier: 20.6
Parent bin: Cytoskeleton organisation
Child terms with annotated genes: Cytoskeleton organisation > cytoskeleton-plasma membrane-cell wall interface > integrin-like protein (AT14a) (4); Cytoskeleton organisation > cytoskeleton-plasma membrane-cell wall interface > microtubule - plasma membrane linkage regulator (IQD13) (2)

Cytoskeleton organisation > cytoskeleton-plasma membrane-cell wall interface > integrin-like protein (AT14a) (4):
- CARHR109220
- CARHR242460
- CARHR281050
- CARHR281060

Cytoskeleton organisation > cytoskeleton-plasma membrane-cell wall interface > microtubule - plasma membrane linkage regulator (IQD13) (2):
CARHR138870 CARHR170060
